Organism: Homo sapiens
Evidence: text mining, prediction, high-throughput screens or automatic expansion of pathway diagrams; not curated as such by hand

Text-mined or predicted regulation:
1. DNMT3B (DNA (cytosine-5)-methyltransferase 3B) induces transcription of [this gene product] [ExTRI; PMID 20398055]
2. EZH2 (Histone-lysine N-methyltransferase EZH2) induces transcription of [this gene product] [ExTRI; PMID 20838376]
3. IRF9 (Interferon regulatory factor 9) induces transcription of [this gene product] [GEREDB; PMID 19752753]
4. NR4A2 (Nuclear receptor subfamily 4 group A member 2) induces transcription of [this gene product] [GEREDB; PMID 19074857]
5. Transcription factors without a cited paper, each regulates transcription of [this gene product]: CEBPA, CTCF, ESR1, ETS1, FOS, FOXA1, GATA3, HNF4A, TFAP2C [PAZAR, DoRothEA confidence D]; GATA2, TAL1 [HOCOMOCO, PAZAR, DoRothEA confidence C]; JUN [RegNetwork, TRED, DoRothEA confidence D]

Target: TNFSF10
Identifier: P50591
Protein name: Tumor necrosis factor ligand superfamily member 10